# Cell division > meiotic recombination > meiotic crossover > class II interference-insensitive crossover pathway > MUS81-independent pathway > endonuclease (FAN1)

Organism: Beta vulgaris subsp. vulgaris
Source: MapMan bin assignment (MapMan store resource 534)

Genes assigned to this bin (1):
- bv3_054980_dseq

Identifier: 13.3.5.2.2.1
Parent bin: Cell division > meiotic recombination > meiotic crossover > class II interference-insensitive crossover pathway > MUS81-independent pathway
